One subsystem of ecModel_batch (Yeast-Species-GEMs, ec_Kluyveromyces_lactis_GEM), a genome-scale metabolic model of Kluyveromyces lactis: 907 reactions and 39 genes (part 7 of 8).

695. MLCL (1-16:0, 2-16:1, 4-16:1):PC (1-16:1, 2-16:1) acyltransferase, mitochondrial membrane (reversible), EC 2.3.1.23
   cardiolipin (1-16:0, 2-16:1, 3-16:1, 4-16:1) + 1-acylglycerophosphocholine (16:1) -> monolysocardiolipin (1-16:0, 2-16:1, 4-16:1) + phosphatidylcholine (1-16:1, 2-16:1)  (mitochondrial membrane)
   Genes: TAZ1

696. MLCL (1-16:0, 2-16:1, 4-16:1):PC (1-18:0, 2-16:1) acyltransferase, mitochondrial membrane, EC 2.3.1.23
   monolysocardiolipin (1-16:0, 2-16:1, 4-16:1) + phosphatidylcholine (1-18:0, 2-16:1) -> cardiolipin (1-16:0, 2-16:1, 3-16:1, 4-16:1) + 1-acylglycerophosphocholine (18:0)  (mitochondrial membrane)
   Genes: TAZ1

697. MLCL (1-16:0, 2-16:1, 4-16:1):PC (1-18:0, 2-16:1) acyltransferase, mitochondrial membrane (reversible), EC 2.3.1.23
   cardiolipin (1-16:0, 2-16:1, 3-16:1, 4-16:1) + 1-acylglycerophosphocholine (18:0) -> monolysocardiolipin (1-16:0, 2-16:1, 4-16:1) + phosphatidylcholine (1-18:0, 2-16:1)  (mitochondrial membrane)
   Genes: TAZ1

698. MLCL (1-16:0, 2-16:1, 4-16:1):PC (1-18:1, 2-16:1) acyltransferase, mitochondrial membrane, EC 2.3.1.23
   monolysocardiolipin (1-16:0, 2-16:1, 4-16:1) + phosphatidylcholine (1-18:1, 2-16:1) -> cardiolipin (1-16:0, 2-16:1, 3-16:1, 4-16:1) + 1-acylglycerophosphocholine (18:1)  (mitochondrial membrane)
   Genes: TAZ1

699. MLCL (1-16:0, 2-16:1, 4-16:1):PC (1-18:1, 2-16:1) acyltransferase, mitochondrial membrane (reversible), EC 2.3.1.23
   cardiolipin (1-16:0, 2-16:1, 3-16:1, 4-16:1) + 1-acylglycerophosphocholine (18:1) -> monolysocardiolipin (1-16:0, 2-16:1, 4-16:1) + phosphatidylcholine (1-18:1, 2-16:1)  (mitochondrial membrane)
   Genes: TAZ1

700. MLCL (1-16:0, 2-16:1, 4-16:1):PC (1-16:0, 2-18:1) acyltransferase, mitochondrial membrane, EC 2.3.1.23
   monolysocardiolipin (1-16:0, 2-16:1, 4-16:1) + phosphatidylcholine (1-16:0, 2-18:1) -> cardiolipin (1-16:0, 2-16:1, 3-18:1, 4-16:1) + 1-acylglycerophosphocholine (16:0)  (mitochondrial membrane)
   Genes: TAZ1

701. MLCL (1-16:0, 2-16:1, 4-16:1):PC (1-16:1, 2-18:1) acyltransferase, mitochondrial membrane (reversible), EC 2.3.1.23
   cardiolipin (1-16:0, 2-16:1, 3-18:1, 4-16:1) + 1-acylglycerophosphocholine (16:1) -> monolysocardiolipin (1-16:0, 2-16:1, 4-16:1) + phosphatidylcholine (1-16:1, 2-18:1)  (mitochondrial membrane)
   Genes: TAZ1

702. MLCL (1-16:0, 2-16:1, 4-16:1):PC (1-16:1, 2-18:1) acyltransferase, mitochondrial membrane, EC 2.3.1.23
   monolysocardiolipin (1-16:0, 2-16:1, 4-16:1) + phosphatidylcholine (1-16:1, 2-18:1) -> cardiolipin (1-16:0, 2-16:1, 3-18:1, 4-16:1) + 1-acylglycerophosphocholine (16:1)  (mitochondrial membrane)
   Genes: TAZ1

703. MLCL (1-16:0, 2-16:1, 4-16:1):PC (1-18:0, 2-18:1) acyltransferase, mitochondrial membrane (reversible), EC 2.3.1.23
   cardiolipin (1-16:0, 2-16:1, 3-18:1, 4-16:1) + 1-acylglycerophosphocholine (18:0) -> monolysocardiolipin (1-16:0, 2-16:1, 4-16:1) + phosphatidylcholine (1-18:0, 2-18:1)  (mitochondrial membrane)
   Genes: TAZ1

704. MLCL (1-16:0, 2-16:1, 4-16:1):PC (1-18:1, 2-18:1) acyltransferase, mitochondrial membrane, EC 2.3.1.23
   monolysocardiolipin (1-16:0, 2-16:1, 4-16:1) + phosphatidylcholine (1-18:1, 2-18:1) -> cardiolipin (1-16:0, 2-16:1, 3-18:1, 4-16:1) + 1-acylglycerophosphocholine (18:1)  (mitochondrial membrane)
   Genes: TAZ1

705. MLCL (1-16:0, 2-16:1, 4-16:1):PC (1-18:1, 2-18:1) acyltransferase, mitochondrial membrane (reversible), EC 2.3.1.23
   cardiolipin (1-16:0, 2-16:1, 3-18:1, 4-16:1) + 1-acylglycerophosphocholine (18:1) -> monolysocardiolipin (1-16:0, 2-16:1, 4-16:1) + phosphatidylcholine (1-18:1, 2-18:1)  (mitochondrial membrane)
   Genes: TAZ1

706. MLCL (2-18:1, 3-16:0, 4-18:1):PC (1-18:1, 2-18:1) acyltransferase, mitochondrial membrane, EC 2.3.1.23
   monolysocardiolipin (2-18:1, 3-16:0, 4-18:1) + phosphatidylcholine (1-18:1, 2-18:1) -> 1-acylglycerophosphocholine (18:1) + cardiolipin (1-18:1, 2-18:1, 3-16:0, 4-18:1)  (mitochondrial membrane)
   Genes: TAZ1

707. MLCL (2-18:1, 3-18:1, 4-16:1):PC (1-18:1, 2-18:1) acyltransferase, mitochondrial membrane (reversible), EC 2.3.1.23
   1-acylglycerophosphocholine (18:1) + cardiolipin (1-18:1, 2-18:1, 3-18:1, 4-16:1) -> monolysocardiolipin (2-18:1, 3-18:1, 4-16:1) + phosphatidylcholine (1-18:1, 2-18:1)  (mitochondrial membrane)
   Genes: TAZ1

708. MLCL (2-18:1, 3-16:1, 4-18:1):PC (1-18:1, 2-18:1) acyltransferase, mitochondrial membrane, EC 2.3.1.23
   monolysocardiolipin (2-18:1, 3-16:1, 4-18:1) + phosphatidylcholine (1-18:1, 2-18:1) -> 1-acylglycerophosphocholine (18:1) + cardiolipin (1-18:1, 2-18:1, 3-16:1, 4-18:1)  (mitochondrial membrane)
   Genes: TAZ1

709. MLCL (2-18:1, 3-16:0, 4-18:1):PC (1-18:1, 2-18:1) acyltransferase, mitochondrial membrane (reversible), EC 2.3.1.23
   1-acylglycerophosphocholine (18:1) + cardiolipin (1-18:1, 2-18:1, 3-16:0, 4-18:1) -> monolysocardiolipin (2-18:1, 3-16:0, 4-18:1) + phosphatidylcholine (1-18:1, 2-18:1)  (mitochondrial membrane)
   Genes: TAZ1

710. MLCL (1-16:0, 2-16:1, 4-18:1):PC (1-18:1, 2-18:1) acyltransferase, mitochondrial membrane, EC 2.3.1.23
   monolysocardiolipin (1-16:0, 2-16:1, 4-18:1) + phosphatidylcholine (1-18:1, 2-18:1) -> 1-acylglycerophosphocholine (18:1) + cardiolipin (1-16:0, 2-16:1, 3-18:1, 4-18:1)  (mitochondrial membrane)
   Genes: TAZ1

711. MLCL (2-18:1, 3-16:1, 4-18:1):PC (1-18:1, 2-18:1) acyltransferase, mitochondrial membrane (reversible), EC 2.3.1.23
   1-acylglycerophosphocholine (18:1) + cardiolipin (1-18:1, 2-18:1, 3-16:1, 4-18:1) -> monolysocardiolipin (2-18:1, 3-16:1, 4-18:1) + phosphatidylcholine (1-18:1, 2-18:1)  (mitochondrial membrane)
   Genes: TAZ1

712. MLCL (2-18:1, 3-16:1, 4-18:1):PC (1-16:0, 2-18:1) acyltransferase, mitochondrial membrane, EC 2.3.1.23
   monolysocardiolipin (2-18:1, 3-16:1, 4-18:1) + phosphatidylcholine (1-16:0, 2-18:1) -> 1-acylglycerophosphocholine (16:0) + cardiolipin (1-18:1, 2-18:1, 3-16:1, 4-18:1)  (mitochondrial membrane)
   Genes: TAZ1

713. MLCL (2-18:1, 3-16:1, 4-18:1):PC (1-16:0, 2-18:1) acyltransferase, mitochondrial membrane (reversible), EC 2.3.1.23
   1-acylglycerophosphocholine (16:0) + cardiolipin (1-18:1, 2-18:1, 3-16:1, 4-18:1) -> monolysocardiolipin (2-18:1, 3-16:1, 4-18:1) + phosphatidylcholine (1-16:0, 2-18:1)  (mitochondrial membrane)
   Genes: TAZ1

714. MLCL (2-18:1, 3-16:1, 4-18:1):PC (1-16:1, 2-18:1) acyltransferase, mitochondrial membrane, EC 2.3.1.23
   monolysocardiolipin (2-18:1, 3-16:1, 4-18:1) + phosphatidylcholine (1-16:1, 2-18:1) -> 1-acylglycerophosphocholine (16:1) + cardiolipin (1-18:1, 2-18:1, 3-16:1, 4-18:1)  (mitochondrial membrane)
   Genes: TAZ1

715. MLCL (2-18:1, 3-16:1, 4-18:1):PC (1-16:1, 2-18:1) acyltransferase, mitochondrial membrane (reversible), EC 2.3.1.23
   1-acylglycerophosphocholine (16:1) + cardiolipin (1-18:1, 2-18:1, 3-16:1, 4-18:1) -> monolysocardiolipin (2-18:1, 3-16:1, 4-18:1) + phosphatidylcholine (1-16:1, 2-18:1)  (mitochondrial membrane)
   Genes: TAZ1

716. MLCL (1-16:0, 2-16:1, 4-18:1):PC (1-16:1, 2-18:1) acyltransferase, mitochondrial membrane, EC 2.3.1.23
   monolysocardiolipin (1-16:0, 2-16:1, 4-18:1) + phosphatidylcholine (1-16:1, 2-18:1) -> 1-acylglycerophosphocholine (16:1) + cardiolipin (1-16:0, 2-16:1, 3-18:1, 4-18:1)  (mitochondrial membrane)
   Genes: TAZ1

717. MLCL (1-16:0, 2-16:1, 4-18:1):PC (1-16:1, 2-16:1) acyltransferase, mitochondrial membrane (reversible), EC 2.3.1.23
   cardiolipin (1-16:0, 2-16:1, 3-16:1, 4-18:1) + 1-acylglycerophosphocholine (16:1) -> monolysocardiolipin (1-16:0, 2-16:1, 4-18:1) + phosphatidylcholine (1-16:1, 2-16:1)  (mitochondrial membrane)
   Genes: TAZ1

718. MLCL (1-16:0, 2-16:1, 4-18:1):PC (1-16:0, 2-16:1) acyltransferase, mitochondrial membrane, EC 2.3.1.23
   monolysocardiolipin (1-16:0, 2-16:1, 4-18:1) + phosphatidylcholine (1-16:0, 2-16:1) -> cardiolipin (1-16:0, 2-16:1, 3-16:1, 4-18:1) + 1-acylglycerophosphocholine (16:0)  (mitochondrial membrane)
   Genes: TAZ1

719. CL (1-16:0, 2-16:1, 3-16:1, 4-18:1) phospholipase (1-position), mitochondrial membrane, EC 3.5.1.-
   H2O + cardiolipin (1-16:0, 2-16:1, 3-16:1, 4-18:1) -> H+ + palmitate + monolysocardiolipin (2-16:1, 3-16:1, 4-18:1)  (mitochondrial membrane)
   Genes: CLD1

720. MLCL (1-16:0, 2-16:1, 4-18:1):PC (1-16:0, 2-16:1) acyltransferase, mitochondrial membrane (reversible), EC 2.3.1.23
   cardiolipin (1-16:0, 2-16:1, 3-16:1, 4-18:1) + 1-acylglycerophosphocholine (16:0) -> monolysocardiolipin (1-16:0, 2-16:1, 4-18:1) + phosphatidylcholine (1-16:0, 2-16:1)  (mitochondrial membrane)
   Genes: TAZ1

721. MLCL (1-16:0, 2-16:1, 4-18:1):PC (1-16:1, 2-16:1) acyltransferase, mitochondrial membrane, EC 2.3.1.23
   monolysocardiolipin (1-16:0, 2-16:1, 4-18:1) + phosphatidylcholine (1-16:1, 2-16:1) -> cardiolipin (1-16:0, 2-16:1, 3-16:1, 4-18:1) + 1-acylglycerophosphocholine (16:1)  (mitochondrial membrane)
   Genes: TAZ1

722. MLCL (1-16:0, 2-16:1, 4-18:1):PC (1-18:0, 2-16:1) acyltransferase, mitochondrial membrane (reversible), EC 2.3.1.23
   cardiolipin (1-16:0, 2-16:1, 3-16:1, 4-18:1) + 1-acylglycerophosphocholine (18:0) -> monolysocardiolipin (1-16:0, 2-16:1, 4-18:1) + phosphatidylcholine (1-18:0, 2-16:1)  (mitochondrial membrane)
   Genes: TAZ1

723. MLCL (1-16:0, 2-16:1, 4-18:1):PC (1-18:0, 2-16:1) acyltransferase, mitochondrial membrane, EC 2.3.1.23
   monolysocardiolipin (1-16:0, 2-16:1, 4-18:1) + phosphatidylcholine (1-18:0, 2-16:1) -> cardiolipin (1-16:0, 2-16:1, 3-16:1, 4-18:1) + 1-acylglycerophosphocholine (18:0)  (mitochondrial membrane)
   Genes: TAZ1

724. MLCL (1-16:0, 2-16:1, 4-18:1):PC (1-18:1, 2-16:1) acyltransferase, mitochondrial membrane (reversible), EC 2.3.1.23
   cardiolipin (1-16:0, 2-16:1, 3-16:1, 4-18:1) + 1-acylglycerophosphocholine (18:1) -> monolysocardiolipin (1-16:0, 2-16:1, 4-18:1) + phosphatidylcholine (1-18:1, 2-16:1)  (mitochondrial membrane)
   Genes: TAZ1

725. MLCL (1-16:0, 2-16:1, 4-18:1):PC (1-18:1, 2-16:1) acyltransferase, mitochondrial membrane, EC 2.3.1.23
   monolysocardiolipin (1-16:0, 2-16:1, 4-18:1) + phosphatidylcholine (1-18:1, 2-16:1) -> cardiolipin (1-16:0, 2-16:1, 3-16:1, 4-18:1) + 1-acylglycerophosphocholine (18:1)  (mitochondrial membrane)
   Genes: TAZ1

726. MLCL (1-16:0, 2-16:1, 4-18:1):PC (1-18:1, 2-18:1) acyltransferase, mitochondrial membrane (reversible), EC 2.3.1.23
   1-acylglycerophosphocholine (18:1) + cardiolipin (1-16:0, 2-16:1, 3-18:1, 4-18:1) -> monolysocardiolipin (1-16:0, 2-16:1, 4-18:1) + phosphatidylcholine (1-18:1, 2-18:1)  (mitochondrial membrane)
   Genes: TAZ1

727. MLCL (1-16:0, 2-16:1, 4-18:1):PC (1-16:0, 2-18:1) acyltransferase, mitochondrial membrane, EC 2.3.1.23
   monolysocardiolipin (1-16:0, 2-16:1, 4-18:1) + phosphatidylcholine (1-16:0, 2-18:1) -> 1-acylglycerophosphocholine (16:0) + cardiolipin (1-16:0, 2-16:1, 3-18:1, 4-18:1)  (mitochondrial membrane)
   Genes: TAZ1

728. MLCL (1-16:0, 2-16:1, 4-18:1):PC (1-16:0, 2-18:1) acyltransferase, mitochondrial membrane (reversible), EC 2.3.1.23
   1-acylglycerophosphocholine (16:0) + cardiolipin (1-16:0, 2-16:1, 3-18:1, 4-18:1) -> monolysocardiolipin (1-16:0, 2-16:1, 4-18:1) + phosphatidylcholine (1-16:0, 2-18:1)  (mitochondrial membrane)
   Genes: TAZ1

729. MLCL (1-16:0, 2-16:1, 4-18:1):PC (1-18:0, 2-18:1) acyltransferase, mitochondrial membrane, EC 2.3.1.23
   monolysocardiolipin (1-16:0, 2-16:1, 4-18:1) + phosphatidylcholine (1-18:0, 2-18:1) -> 1-acylglycerophosphocholine (18:0) + cardiolipin (1-16:0, 2-16:1, 3-18:1, 4-18:1)  (mitochondrial membrane)
   Genes: TAZ1

730. MLCL (2-18:1, 3-16:0, 4-18:1):PC (1-18:0, 2-18:1) acyltransferase, mitochondrial membrane (reversible), EC 2.3.1.23
   1-acylglycerophosphocholine (18:0) + cardiolipin (1-18:1, 2-18:1, 3-16:0, 4-18:1) -> monolysocardiolipin (2-18:1, 3-16:0, 4-18:1) + phosphatidylcholine (1-18:0, 2-18:1)  (mitochondrial membrane)
   Genes: TAZ1

731. MLCL (1-16:1, 2-16:1, 4-18:1):PC (1-18:0, 2-18:1) acyltransferase, mitochondrial membrane, EC 2.3.1.23
   monolysocardiolipin (1-16:1, 2-16:1, 4-18:1) + phosphatidylcholine (1-18:0, 2-18:1) -> 1-acylglycerophosphocholine (18:0) + cardiolipin (1-16:1, 2-16:1, 3-18:1, 4-18:1)  (mitochondrial membrane)
   Genes: TAZ1

732. MLCL (2-18:1, 3-16:1, 4-18:1):PC (1-18:0, 2-18:1) acyltransferase, mitochondrial membrane (reversible), EC 2.3.1.23
   1-acylglycerophosphocholine (18:0) + cardiolipin (1-18:1, 2-18:1, 3-16:1, 4-18:1) -> monolysocardiolipin (2-18:1, 3-16:1, 4-18:1) + phosphatidylcholine (1-18:0, 2-18:1)  (mitochondrial membrane)
   Genes: TAZ1

733. MLCL (1-18:0, 2-16:1, 4-16:1):PC (1-18:0, 2-18:1) acyltransferase, mitochondrial membrane, EC 2.3.1.23
   monolysocardiolipin (1-18:0, 2-16:1, 4-16:1) + phosphatidylcholine (1-18:0, 2-18:1) -> cardiolipin (1-18:0, 2-16:1, 3-18:1, 4-16:1) + 1-acylglycerophosphocholine (18:0)  (mitochondrial membrane)
   Genes: TAZ1

734. CL (1-18:0, 2-16:1, 3-18:1, 4-16:1) phospholipase (1-position), mitochondrial membrane, EC 3.5.1.-
   H2O + cardiolipin (1-18:0, 2-16:1, 3-18:1, 4-16:1) -> H+ + monolysocardiolipin (2-16:1, 3-18:1, 4-16:1) + stearate  (mitochondrial membrane)
   Genes: CLD1

735. MLCL (1-18:0, 2-16:1, 4-16:1):PC (1-16:0, 2-18:1) acyltransferase, mitochondrial membrane (reversible), EC 2.3.1.23
   cardiolipin (1-18:0, 2-16:1, 3-18:1, 4-16:1) + 1-acylglycerophosphocholine (16:0) -> monolysocardiolipin (1-18:0, 2-16:1, 4-16:1) + phosphatidylcholine (1-16:0, 2-18:1)  (mitochondrial membrane)
   Genes: TAZ1

736. MLCL (1-18:0, 2-16:1, 4-16:1):PC (1-16:0, 2-16:1) acyltransferase, mitochondrial membrane, EC 2.3.1.23
   monolysocardiolipin (1-18:0, 2-16:1, 4-16:1) + phosphatidylcholine (1-16:0, 2-16:1) -> cardiolipin (1-18:0, 2-16:1, 3-16:1, 4-16:1) + 1-acylglycerophosphocholine (16:0)  (mitochondrial membrane)
   Genes: TAZ1

737. CL (1-18:0, 2-16:1, 3-16:1, 4-16:1) phospholipase (1-position), mitochondrial membrane, EC 3.5.1.-
   H2O + cardiolipin (1-18:0, 2-16:1, 3-16:1, 4-16:1) -> H+ + monolysocardiolipin (2-16:1, 3-16:1, 4-16:1) + stearate  (mitochondrial membrane)
   Genes: CLD1

738. MLCL (1-18:0, 2-16:1, 4-16:1):PC (1-16:0, 2-16:1) acyltransferase, mitochondrial membrane (reversible), EC 2.3.1.23
   cardiolipin (1-18:0, 2-16:1, 3-16:1, 4-16:1) + 1-acylglycerophosphocholine (16:0) -> monolysocardiolipin (1-18:0, 2-16:1, 4-16:1) + phosphatidylcholine (1-16:0, 2-16:1)  (mitochondrial membrane)
   Genes: TAZ1

739. MLCL (1-18:0, 2-16:1, 4-16:1):PC (1-16:1, 2-16:1) acyltransferase, mitochondrial membrane, EC 2.3.1.23
   monolysocardiolipin (1-18:0, 2-16:1, 4-16:1) + phosphatidylcholine (1-16:1, 2-16:1) -> cardiolipin (1-18:0, 2-16:1, 3-16:1, 4-16:1) + 1-acylglycerophosphocholine (16:1)  (mitochondrial membrane)
   Genes: TAZ1

740. MLCL (1-18:0, 2-16:1, 4-16:1):PC (1-16:1, 2-16:1) acyltransferase, mitochondrial membrane (reversible), EC 2.3.1.23
   cardiolipin (1-18:0, 2-16:1, 3-16:1, 4-16:1) + 1-acylglycerophosphocholine (16:1) -> monolysocardiolipin (1-18:0, 2-16:1, 4-16:1) + phosphatidylcholine (1-16:1, 2-16:1)  (mitochondrial membrane)
   Genes: TAZ1

741. MLCL (1-18:0, 2-16:1, 4-16:1):PC (1-18:0, 2-16:1) acyltransferase, mitochondrial membrane, EC 2.3.1.23
   monolysocardiolipin (1-18:0, 2-16:1, 4-16:1) + phosphatidylcholine (1-18:0, 2-16:1) -> cardiolipin (1-18:0, 2-16:1, 3-16:1, 4-16:1) + 1-acylglycerophosphocholine (18:0)  (mitochondrial membrane)
   Genes: TAZ1

742. MLCL (1-18:0, 2-16:1, 4-16:1):PC (1-18:0, 2-16:1) acyltransferase, mitochondrial membrane (reversible), EC 2.3.1.23
   cardiolipin (1-18:0, 2-16:1, 3-16:1, 4-16:1) + 1-acylglycerophosphocholine (18:0) -> monolysocardiolipin (1-18:0, 2-16:1, 4-16:1) + phosphatidylcholine (1-18:0, 2-16:1)  (mitochondrial membrane)
   Genes: TAZ1

743. MLCL (1-18:0, 2-16:1, 4-16:1):PC (1-18:1, 2-16:1) acyltransferase, mitochondrial membrane, EC 2.3.1.23
   monolysocardiolipin (1-18:0, 2-16:1, 4-16:1) + phosphatidylcholine (1-18:1, 2-16:1) -> cardiolipin (1-18:0, 2-16:1, 3-16:1, 4-16:1) + 1-acylglycerophosphocholine (18:1)  (mitochondrial membrane)
   Genes: TAZ1

744. MLCL (1-18:0, 2-16:1, 4-16:1):PC (1-18:1, 2-16:1) acyltransferase, mitochondrial membrane (reversible), EC 2.3.1.23
   cardiolipin (1-18:0, 2-16:1, 3-16:1, 4-16:1) + 1-acylglycerophosphocholine (18:1) -> monolysocardiolipin (1-18:0, 2-16:1, 4-16:1) + phosphatidylcholine (1-18:1, 2-16:1)  (mitochondrial membrane)
   Genes: TAZ1

745. MLCL (1-18:0, 2-16:1, 4-16:1):PC (1-16:0, 2-18:1) acyltransferase, mitochondrial membrane, EC 2.3.1.23
   monolysocardiolipin (1-18:0, 2-16:1, 4-16:1) + phosphatidylcholine (1-16:0, 2-18:1) -> cardiolipin (1-18:0, 2-16:1, 3-18:1, 4-16:1) + 1-acylglycerophosphocholine (16:0)  (mitochondrial membrane)
   Genes: TAZ1

746. MLCL (1-18:0, 2-16:1, 4-16:1):PC (1-16:1, 2-18:1) acyltransferase, mitochondrial membrane (reversible), EC 2.3.1.23
   cardiolipin (1-18:0, 2-16:1, 3-18:1, 4-16:1) + 1-acylglycerophosphocholine (16:1) -> monolysocardiolipin (1-18:0, 2-16:1, 4-16:1) + phosphatidylcholine (1-16:1, 2-18:1)  (mitochondrial membrane)
   Genes: TAZ1

747. MLCL (1-18:0, 2-16:1, 4-16:1):PC (1-16:1, 2-18:1) acyltransferase, mitochondrial membrane, EC 2.3.1.23
   monolysocardiolipin (1-18:0, 2-16:1, 4-16:1) + phosphatidylcholine (1-16:1, 2-18:1) -> cardiolipin (1-18:0, 2-16:1, 3-18:1, 4-16:1) + 1-acylglycerophosphocholine (16:1)  (mitochondrial membrane)
   Genes: TAZ1

748. MLCL (1-18:0, 2-16:1, 4-16:1):PC (1-18:0, 2-18:1) acyltransferase, mitochondrial membrane (reversible), EC 2.3.1.23
   cardiolipin (1-18:0, 2-16:1, 3-18:1, 4-16:1) + 1-acylglycerophosphocholine (18:0) -> monolysocardiolipin (1-18:0, 2-16:1, 4-16:1) + phosphatidylcholine (1-18:0, 2-18:1)  (mitochondrial membrane)
   Genes: TAZ1

749. MLCL (1-18:0, 2-16:1, 4-16:1):PC (1-18:1, 2-18:1) acyltransferase, mitochondrial membrane, EC 2.3.1.23
   monolysocardiolipin (1-18:0, 2-16:1, 4-16:1) + phosphatidylcholine (1-18:1, 2-18:1) -> cardiolipin (1-18:0, 2-16:1, 3-18:1, 4-16:1) + 1-acylglycerophosphocholine (18:1)  (mitochondrial membrane)
   Genes: TAZ1

750. MLCL (1-18:0, 2-16:1, 4-16:1):PC (1-18:1, 2-18:1) acyltransferase, mitochondrial membrane (reversible), EC 2.3.1.23
   cardiolipin (1-18:0, 2-16:1, 3-18:1, 4-16:1) + 1-acylglycerophosphocholine (18:1) -> monolysocardiolipin (1-18:0, 2-16:1, 4-16:1) + phosphatidylcholine (1-18:1, 2-18:1)  (mitochondrial membrane)
   Genes: TAZ1

751. MLCL (1-16:1, 2-16:1, 4-18:1):PC (1-18:1, 2-18:1) acyltransferase, mitochondrial membrane, EC 2.3.1.23
   monolysocardiolipin (1-16:1, 2-16:1, 4-18:1) + phosphatidylcholine (1-18:1, 2-18:1) -> 1-acylglycerophosphocholine (18:1) + cardiolipin (1-16:1, 2-16:1, 3-18:1, 4-18:1)  (mitochondrial membrane)
   Genes: TAZ1

752. MLCL (1-16:1, 2-16:1, 4-18:1):PC (1-18:1, 2-18:1) acyltransferase, mitochondrial membrane (reversible), EC 2.3.1.23
   1-acylglycerophosphocholine (18:1) + cardiolipin (1-16:1, 2-16:1, 3-18:1, 4-18:1) -> monolysocardiolipin (1-16:1, 2-16:1, 4-18:1) + phosphatidylcholine (1-18:1, 2-18:1)  (mitochondrial membrane)
   Genes: TAZ1

753. MLCL (1-16:1, 2-16:1, 4-18:1):PC (1-16:1, 2-18:1) acyltransferase, mitochondrial membrane, EC 2.3.1.23
   monolysocardiolipin (1-16:1, 2-16:1, 4-18:1) + phosphatidylcholine (1-16:1, 2-18:1) -> 1-acylglycerophosphocholine (16:1) + cardiolipin (1-16:1, 2-16:1, 3-18:1, 4-18:1)  (mitochondrial membrane)
   Genes: TAZ1

754. MLCL (1-16:0, 2-16:1, 4-18:1):PC (1-16:1, 2-18:1) acyltransferase, mitochondrial membrane (reversible), EC 2.3.1.23
   1-acylglycerophosphocholine (16:1) + cardiolipin (1-16:0, 2-16:1, 3-18:1, 4-18:1) -> monolysocardiolipin (1-16:0, 2-16:1, 4-18:1) + phosphatidylcholine (1-16:1, 2-18:1)  (mitochondrial membrane)
   Genes: TAZ1

755. MLCL (1-18:0, 2-16:1, 4-18:1):PC (1-16:1, 2-18:1) acyltransferase, mitochondrial membrane, EC 2.3.1.23
   monolysocardiolipin (1-18:0, 2-16:1, 4-18:1) + phosphatidylcholine (1-16:1, 2-18:1) -> 1-acylglycerophosphocholine (16:1) + cardiolipin (1-18:0, 2-16:1, 3-18:1, 4-18:1)  (mitochondrial membrane)
   Genes: TAZ1

756. MLCL (1-16:1, 2-16:1, 4-18:1):PC (1-16:1, 2-18:1) acyltransferase, mitochondrial membrane (reversible), EC 2.3.1.23
   1-acylglycerophosphocholine (16:1) + cardiolipin (1-16:1, 2-16:1, 3-18:1, 4-18:1) -> monolysocardiolipin (1-16:1, 2-16:1, 4-18:1) + phosphatidylcholine (1-16:1, 2-18:1)  (mitochondrial membrane)
   Genes: TAZ1

757. MLCL (1-18:1, 2-16:1, 4-18:1):PC (1-16:1, 2-18:1) acyltransferase, mitochondrial membrane, EC 2.3.1.23
   monolysocardiolipin (1-18:1, 2-16:1, 4-18:1) + phosphatidylcholine (1-16:1, 2-18:1) -> 1-acylglycerophosphocholine (16:1) + cardiolipin (1-18:1, 2-16:1, 3-18:1, 4-18:1)  (mitochondrial membrane)
   Genes: TAZ1

758. MLCL (1-18:0, 2-16:1, 4-18:1):PC (1-16:1, 2-16:1) acyltransferase, mitochondrial membrane (reversible), EC 2.3.1.23
   cardiolipin (1-18:0, 2-16:1, 3-16:1, 4-18:1) + 1-acylglycerophosphocholine (16:1) -> monolysocardiolipin (1-18:0, 2-16:1, 4-18:1) + phosphatidylcholine (1-16:1, 2-16:1)  (mitochondrial membrane)
   Genes: TAZ1

759. MLCL (1-18:0, 2-16:1, 4-18:1):PC (1-16:0, 2-16:1) acyltransferase, mitochondrial membrane, EC 2.3.1.23
   monolysocardiolipin (1-18:0, 2-16:1, 4-18:1) + phosphatidylcholine (1-16:0, 2-16:1) -> cardiolipin (1-18:0, 2-16:1, 3-16:1, 4-18:1) + 1-acylglycerophosphocholine (16:0)  (mitochondrial membrane)
   Genes: TAZ1

760. CL (1-18:0, 2-16:1, 3-16:1, 4-18:1) phospholipase (1-position), mitochondrial membrane, EC 3.5.1.-
   H2O + cardiolipin (1-18:0, 2-16:1, 3-16:1, 4-18:1) -> H+ + monolysocardiolipin (2-16:1, 3-16:1, 4-18:1) + stearate  (mitochondrial membrane)
   Genes: CLD1

761. MLCL (1-18:0, 2-16:1, 4-18:1):PC (1-16:0, 2-16:1) acyltransferase, mitochondrial membrane (reversible), EC 2.3.1.23
   cardiolipin (1-18:0, 2-16:1, 3-16:1, 4-18:1) + 1-acylglycerophosphocholine (16:0) -> monolysocardiolipin (1-18:0, 2-16:1, 4-18:1) + phosphatidylcholine (1-16:0, 2-16:1)  (mitochondrial membrane)
   Genes: TAZ1

762. MLCL (1-18:0, 2-16:1, 4-18:1):PC (1-16:1, 2-16:1) acyltransferase, mitochondrial membrane, EC 2.3.1.23
   monolysocardiolipin (1-18:0, 2-16:1, 4-18:1) + phosphatidylcholine (1-16:1, 2-16:1) -> cardiolipin (1-18:0, 2-16:1, 3-16:1, 4-18:1) + 1-acylglycerophosphocholine (16:1)  (mitochondrial membrane)
   Genes: TAZ1

763. MLCL (1-18:0, 2-16:1, 4-18:1):PC (1-18:0, 2-16:1) acyltransferase, mitochondrial membrane (reversible), EC 2.3.1.23
   cardiolipin (1-18:0, 2-16:1, 3-16:1, 4-18:1) + 1-acylglycerophosphocholine (18:0) -> monolysocardiolipin (1-18:0, 2-16:1, 4-18:1) + phosphatidylcholine (1-18:0, 2-16:1)  (mitochondrial membrane)
   Genes: TAZ1

764. MLCL (1-18:0, 2-16:1, 4-18:1):PC (1-18:0, 2-16:1) acyltransferase, mitochondrial membrane, EC 2.3.1.23
   monolysocardiolipin (1-18:0, 2-16:1, 4-18:1) + phosphatidylcholine (1-18:0, 2-16:1) -> cardiolipin (1-18:0, 2-16:1, 3-16:1, 4-18:1) + 1-acylglycerophosphocholine (18:0)  (mitochondrial membrane)
   Genes: TAZ1

765. MLCL (1-18:0, 2-16:1, 4-18:1):PC (1-18:1, 2-16:1) acyltransferase, mitochondrial membrane (reversible), EC 2.3.1.23
   cardiolipin (1-18:0, 2-16:1, 3-16:1, 4-18:1) + 1-acylglycerophosphocholine (18:1) -> monolysocardiolipin (1-18:0, 2-16:1, 4-18:1) + phosphatidylcholine (1-18:1, 2-16:1)  (mitochondrial membrane)
   Genes: TAZ1

766. MLCL (1-18:0, 2-16:1, 4-18:1):PC (1-18:1, 2-16:1) acyltransferase, mitochondrial membrane, EC 2.3.1.23
   monolysocardiolipin (1-18:0, 2-16:1, 4-18:1) + phosphatidylcholine (1-18:1, 2-16:1) -> cardiolipin (1-18:0, 2-16:1, 3-16:1, 4-18:1) + 1-acylglycerophosphocholine (18:1)  (mitochondrial membrane)
   Genes: TAZ1

767. MLCL (1-18:0, 2-16:1, 4-18:1):PC (1-18:1, 2-18:1) acyltransferase, mitochondrial membrane (reversible), EC 2.3.1.23
   1-acylglycerophosphocholine (18:1) + cardiolipin (1-18:0, 2-16:1, 3-18:1, 4-18:1) -> monolysocardiolipin (1-18:0, 2-16:1, 4-18:1) + phosphatidylcholine (1-18:1, 2-18:1)  (mitochondrial membrane)
   Genes: TAZ1

768. MLCL (1-18:0, 2-16:1, 4-18:1):PC (1-16:0, 2-18:1) acyltransferase, mitochondrial membrane, EC 2.3.1.23
   monolysocardiolipin (1-18:0, 2-16:1, 4-18:1) + phosphatidylcholine (1-16:0, 2-18:1) -> 1-acylglycerophosphocholine (16:0) + cardiolipin (1-18:0, 2-16:1, 3-18:1, 4-18:1)  (mitochondrial membrane)
   Genes: TAZ1

769. MLCL (1-16:1, 2-16:1, 4-18:1):PC (1-16:0, 2-18:1) acyltransferase, mitochondrial membrane (reversible), EC 2.3.1.23
   1-acylglycerophosphocholine (16:0) + cardiolipin (1-16:1, 2-16:1, 3-18:1, 4-18:1) -> monolysocardiolipin (1-16:1, 2-16:1, 4-18:1) + phosphatidylcholine (1-16:0, 2-18:1)  (mitochondrial membrane)
   Genes: TAZ1

770. MLCL (1-16:0, 2-18:1, 4-16:1):PC (1-16:0, 2-18:1) acyltransferase, mitochondrial membrane, EC 2.3.1.23
   monolysocardiolipin (1-16:0, 2-18:1, 4-16:1) + phosphatidylcholine (1-16:0, 2-18:1) -> cardiolipin (1-16:0, 2-18:1, 3-18:1, 4-16:1) + 1-acylglycerophosphocholine (16:0)  (mitochondrial membrane)
   Genes: TAZ1

771. CL (1-16:0, 2-18:1, 3-18:1, 4-16:1) phospholipase (1-position), mitochondrial membrane, EC 3.5.1.-
   H2O + cardiolipin (1-16:0, 2-18:1, 3-18:1, 4-16:1) -> H+ + palmitate + monolysocardiolipin (2-18:1, 3-18:1, 4-16:1)  (mitochondrial membrane)
   Genes: CLD1

772. MLCL (1-16:0, 2-18:1, 4-16:1):PC (1-16:0, 2-18:1) acyltransferase, mitochondrial membrane (reversible), EC 2.3.1.23
   cardiolipin (1-16:0, 2-18:1, 3-18:1, 4-16:1) + 1-acylglycerophosphocholine (16:0) -> monolysocardiolipin (1-16:0, 2-18:1, 4-16:1) + phosphatidylcholine (1-16:0, 2-18:1)  (mitochondrial membrane)
   Genes: TAZ1

773. MLCL (1-16:0, 2-18:1, 4-16:1):PC (1-16:0, 2-16:1) acyltransferase, mitochondrial membrane, EC 2.3.1.23
   monolysocardiolipin (1-16:0, 2-18:1, 4-16:1) + phosphatidylcholine (1-16:0, 2-16:1) -> cardiolipin (1-16:0, 2-18:1, 3-16:1, 4-16:1) + 1-acylglycerophosphocholine (16:0)  (mitochondrial membrane)
   Genes: TAZ1

774. CL (1-16:0, 2-18:1, 3-16:1, 4-16:1) phospholipase (1-position), mitochondrial membrane, EC 3.5.1.-
   H2O + cardiolipin (1-16:0, 2-18:1, 3-16:1, 4-16:1) -> H+ + palmitate + monolysocardiolipin (2-18:1, 3-16:1, 4-16:1)  (mitochondrial membrane)
   Genes: CLD1

775. MLCL (1-16:0, 2-18:1, 4-16:1):PC (1-16:0, 2-16:1) acyltransferase, mitochondrial membrane (reversible), EC 2.3.1.23
   cardiolipin (1-16:0, 2-18:1, 3-16:1, 4-16:1) + 1-acylglycerophosphocholine (16:0) -> monolysocardiolipin (1-16:0, 2-18:1, 4-16:1) + phosphatidylcholine (1-16:0, 2-16:1)  (mitochondrial membrane)
   Genes: TAZ1

776. MLCL (1-16:0, 2-18:1, 4-16:1):PC (1-16:1, 2-16:1) acyltransferase, mitochondrial membrane, EC 2.3.1.23
   monolysocardiolipin (1-16:0, 2-18:1, 4-16:1) + phosphatidylcholine (1-16:1, 2-16:1) -> cardiolipin (1-16:0, 2-18:1, 3-16:1, 4-16:1) + 1-acylglycerophosphocholine (16:1)  (mitochondrial membrane)
   Genes: TAZ1

777. MLCL (1-16:0, 2-18:1, 4-16:1):PC (1-16:1, 2-16:1) acyltransferase, mitochondrial membrane (reversible), EC 2.3.1.23
   cardiolipin (1-16:0, 2-18:1, 3-16:1, 4-16:1) + 1-acylglycerophosphocholine (16:1) -> monolysocardiolipin (1-16:0, 2-18:1, 4-16:1) + phosphatidylcholine (1-16:1, 2-16:1)  (mitochondrial membrane)
   Genes: TAZ1

778. MLCL (1-16:0, 2-18:1, 4-16:1):PC (1-18:0, 2-16:1) acyltransferase, mitochondrial membrane, EC 2.3.1.23
   monolysocardiolipin (1-16:0, 2-18:1, 4-16:1) + phosphatidylcholine (1-18:0, 2-16:1) -> cardiolipin (1-16:0, 2-18:1, 3-16:1, 4-16:1) + 1-acylglycerophosphocholine (18:0)  (mitochondrial membrane)
   Genes: TAZ1

779. MLCL (1-16:0, 2-18:1, 4-16:1):PC (1-18:0, 2-16:1) acyltransferase, mitochondrial membrane (reversible), EC 2.3.1.23
   cardiolipin (1-16:0, 2-18:1, 3-16:1, 4-16:1) + 1-acylglycerophosphocholine (18:0) -> monolysocardiolipin (1-16:0, 2-18:1, 4-16:1) + phosphatidylcholine (1-18:0, 2-16:1)  (mitochondrial membrane)
   Genes: TAZ1

780. MLCL (1-16:0, 2-18:1, 4-16:1):PC (1-18:1, 2-16:1) acyltransferase, mitochondrial membrane, EC 2.3.1.23
   monolysocardiolipin (1-16:0, 2-18:1, 4-16:1) + phosphatidylcholine (1-18:1, 2-16:1) -> cardiolipin (1-16:0, 2-18:1, 3-16:1, 4-16:1) + 1-acylglycerophosphocholine (18:1)  (mitochondrial membrane)
   Genes: TAZ1

781. MLCL (1-16:0, 2-18:1, 4-16:1):PC (1-18:1, 2-16:1) acyltransferase, mitochondrial membrane (reversible), EC 2.3.1.23
   cardiolipin (1-16:0, 2-18:1, 3-16:1, 4-16:1) + 1-acylglycerophosphocholine (18:1) -> monolysocardiolipin (1-16:0, 2-18:1, 4-16:1) + phosphatidylcholine (1-18:1, 2-16:1)  (mitochondrial membrane)
   Genes: TAZ1

782. MLCL (1-16:0, 2-18:1, 4-16:1):PC (1-16:1, 2-18:1) acyltransferase, mitochondrial membrane, EC 2.3.1.23
   monolysocardiolipin (1-16:0, 2-18:1, 4-16:1) + phosphatidylcholine (1-16:1, 2-18:1) -> cardiolipin (1-16:0, 2-18:1, 3-18:1, 4-16:1) + 1-acylglycerophosphocholine (16:1)  (mitochondrial membrane)
   Genes: TAZ1

783. MLCL (1-16:0, 2-18:1, 4-16:1):PC (1-16:1, 2-18:1) acyltransferase, mitochondrial membrane (reversible), EC 2.3.1.23
   cardiolipin (1-16:0, 2-18:1, 3-18:1, 4-16:1) + 1-acylglycerophosphocholine (16:1) -> monolysocardiolipin (1-16:0, 2-18:1, 4-16:1) + phosphatidylcholine (1-16:1, 2-18:1)  (mitochondrial membrane)
   Genes: TAZ1

784. MLCL (1-16:0, 2-18:1, 4-16:1):PC (1-18:0, 2-18:1) acyltransferase, mitochondrial membrane, EC 2.3.1.23
   monolysocardiolipin (1-16:0, 2-18:1, 4-16:1) + phosphatidylcholine (1-18:0, 2-18:1) -> cardiolipin (1-16:0, 2-18:1, 3-18:1, 4-16:1) + 1-acylglycerophosphocholine (18:0)  (mitochondrial membrane)
   Genes: TAZ1

785. MLCL (1-16:0, 2-18:1, 4-16:1):PC (1-18:0, 2-18:1) acyltransferase, mitochondrial membrane (reversible), EC 2.3.1.23
   cardiolipin (1-16:0, 2-18:1, 3-18:1, 4-16:1) + 1-acylglycerophosphocholine (18:0) -> monolysocardiolipin (1-16:0, 2-18:1, 4-16:1) + phosphatidylcholine (1-18:0, 2-18:1)  (mitochondrial membrane)
   Genes: TAZ1

786. MLCL (1-16:0, 2-18:1, 4-16:1):PC (1-18:1, 2-18:1) acyltransferase, mitochondrial membrane, EC 2.3.1.23
   monolysocardiolipin (1-16:0, 2-18:1, 4-16:1) + phosphatidylcholine (1-18:1, 2-18:1) -> cardiolipin (1-16:0, 2-18:1, 3-18:1, 4-16:1) + 1-acylglycerophosphocholine (18:1)  (mitochondrial membrane)
   Genes: TAZ1

787. MLCL (1-16:0, 2-18:1, 4-16:1):PC (1-18:1, 2-18:1) acyltransferase, mitochondrial membrane (reversible), EC 2.3.1.23
   cardiolipin (1-16:0, 2-18:1, 3-18:1, 4-16:1) + 1-acylglycerophosphocholine (18:1) -> monolysocardiolipin (1-16:0, 2-18:1, 4-16:1) + phosphatidylcholine (1-18:1, 2-18:1)  (mitochondrial membrane)
   Genes: TAZ1

788. MLCL (1-18:0, 2-16:1, 4-18:1):PC (1-18:1, 2-18:1) acyltransferase, mitochondrial membrane, EC 2.3.1.23
   monolysocardiolipin (1-18:0, 2-16:1, 4-18:1) + phosphatidylcholine (1-18:1, 2-18:1) -> 1-acylglycerophosphocholine (18:1) + cardiolipin (1-18:0, 2-16:1, 3-18:1, 4-18:1)  (mitochondrial membrane)
   Genes: TAZ1

789. MLCL (1-18:1, 2-16:1, 4-18:1):PC (1-18:1, 2-18:1) acyltransferase, mitochondrial membrane (reversible), EC 2.3.1.23
   1-acylglycerophosphocholine (18:1) + cardiolipin (1-18:1, 2-16:1, 3-18:1, 4-18:1) -> monolysocardiolipin (1-18:1, 2-16:1, 4-18:1) + phosphatidylcholine (1-18:1, 2-18:1)  (mitochondrial membrane)
   Genes: TAZ1

790. MLCL (1-18:1, 2-16:1, 4-18:1):PC (1-18:0, 2-18:1) acyltransferase, mitochondrial membrane, EC 2.3.1.23
   monolysocardiolipin (1-18:1, 2-16:1, 4-18:1) + phosphatidylcholine (1-18:0, 2-18:1) -> 1-acylglycerophosphocholine (18:0) + cardiolipin (1-18:1, 2-16:1, 3-18:1, 4-18:1)  (mitochondrial membrane)
   Genes: TAZ1

791. MLCL (1-16:0, 2-16:1, 4-18:1):PC (1-18:0, 2-18:1) acyltransferase, mitochondrial membrane (reversible), EC 2.3.1.23
   1-acylglycerophosphocholine (18:0) + cardiolipin (1-16:0, 2-16:1, 3-18:1, 4-18:1) -> monolysocardiolipin (1-16:0, 2-16:1, 4-18:1) + phosphatidylcholine (1-18:0, 2-18:1)  (mitochondrial membrane)
   Genes: TAZ1

792. MLCL (1-18:0, 2-16:1, 4-18:1):PC (1-18:0, 2-18:1) acyltransferase, mitochondrial membrane, EC 2.3.1.23
   monolysocardiolipin (1-18:0, 2-16:1, 4-18:1) + phosphatidylcholine (1-18:0, 2-18:1) -> 1-acylglycerophosphocholine (18:0) + cardiolipin (1-18:0, 2-16:1, 3-18:1, 4-18:1)  (mitochondrial membrane)
   Genes: TAZ1

793. MLCL (1-16:1, 2-16:1, 4-18:1):PC (1-18:0, 2-18:1) acyltransferase, mitochondrial membrane (reversible), EC 2.3.1.23
   1-acylglycerophosphocholine (18:0) + cardiolipin (1-16:1, 2-16:1, 3-18:1, 4-18:1) -> monolysocardiolipin (1-16:1, 2-16:1, 4-18:1) + phosphatidylcholine (1-18:0, 2-18:1)  (mitochondrial membrane)
   Genes: TAZ1

794. MLCL (1-16:0, 2-18:1, 4-18:1):PC (1-18:0, 2-18:1) acyltransferase, mitochondrial membrane, EC 2.3.1.23
   monolysocardiolipin (1-16:0, 2-18:1, 4-18:1) + phosphatidylcholine (1-18:0, 2-18:1) -> 1-acylglycerophosphocholine (18:0) + cardiolipin (1-16:0, 2-18:1, 3-18:1, 4-18:1)  (mitochondrial membrane)
   Genes: TAZ1

795. MLCL (1-18:0, 2-16:1, 4-18:1):PC (1-18:0, 2-18:1) acyltransferase, mitochondrial membrane (reversible), EC 2.3.1.23
   1-acylglycerophosphocholine (18:0) + cardiolipin (1-18:0, 2-16:1, 3-18:1, 4-18:1) -> monolysocardiolipin (1-18:0, 2-16:1, 4-18:1) + phosphatidylcholine (1-18:0, 2-18:1)  (mitochondrial membrane)
   Genes: TAZ1

796. MLCL (1-16:1, 2-18:1, 4-18:1):PC (1-18:0, 2-18:1) acyltransferase, mitochondrial membrane, EC 2.3.1.23
   monolysocardiolipin (1-16:1, 2-18:1, 4-18:1) + phosphatidylcholine (1-18:0, 2-18:1) -> 1-acylglycerophosphocholine (18:0) + cardiolipin (1-16:1, 2-18:1, 3-18:1, 4-18:1)  (mitochondrial membrane)
   Genes: TAZ1

797. MLCL (1-18:1, 2-16:1, 4-18:1):PC (1-18:0, 2-18:1) acyltransferase, mitochondrial membrane (reversible), EC 2.3.1.23
   1-acylglycerophosphocholine (18:0) + cardiolipin (1-18:1, 2-16:1, 3-18:1, 4-18:1) -> monolysocardiolipin (1-18:1, 2-16:1, 4-18:1) + phosphatidylcholine (1-18:0, 2-18:1)  (mitochondrial membrane)
   Genes: TAZ1

Subsystem: Glycerophospholipid metabolism